# Protein homeostasis > ubiquitin-proteasome system > ubiquitin-fold protein conjugation

Organism: Spirodela polyrhiza
Source: MapMan bin assignment (MapMan store resource 545)

Protein homeostasis > ubiquitin-proteasome system > ubiquitin-fold protein conjugation > ubiquitin conjugation (ubiquitylation) (186):
spipo4g0040100, spipo6g0063600, spipo0g0060100, spipo12g0061700, spipo0g0175100, spipo23g0031800, spipo26g0001000, spipo2g0037300, spipo4g0059800, spipo6g0071300, spipo7g0052600, spipo1g0070500, spipo23g0034800, spipo1g0036600, spipo12g0051000, spipo8g0052700, spipo9g0036200, spipo28g0020300, spipo11g0015800, spipo1g0099600, spipo25g0005900, spipo16g0012100, spipo31g0002500, spipo3g0025200, spipo14g0024000,
spipo2g0000900, spipo6g0030600, spipo2g0029200, spipo10g0044400, spipo16g0055900, spipo23g0011100, spipo25g0009600, spipo9g0053000, spipo29g0019300, spipo8g0050500, spipo5g0013400, spipo0g0096000, spipo4g0075000, spipo23g0014700, spipo1g0026600, spipo13g0007400, spipo3g0020300, spipo9g0023600, spipo14g0030000, spipo0g0155200, spipo2g0035600, spipo8g0043700, spipo0g0180400, spipo17g0049800, spipo5g0071600,
spipo0g0116000, spipo6g0036200, spipo13g0038100, spipo0g0047100, spipo0g0123200, spipo3g0035200, spipo16g0031900, spipo3g0110900, spipo10g0044900, spipo28g0014700, spipo1g0067600, spipo10g0049800, spipo4g0082200, spipo10g0036100, spipo18g0036700, spipo18g0029600, spipo14g0017200, spipo19g0028900, spipo3g0029900, spipo7g0051600, spipo22g0031700, spipo1g0018600, spipo16g0052100, spipo6g0073100, spipo24g0000700,
spipo29g0011500, spipo20g0021900, spipo15g0036400, spipo18g0025500, spipo10g0050600, spipo4g0108800, spipo20g0036300, spipo14g0006400, spipo18g0025400, spipo9g0001500, spipo29g0001700, spipo6g0071200, spipo17g0002700, spipo6g0004900, spipo15g0017700, spipo1g0053500, spipo10g0049700, spipo19g0010000, spipo2g0045800, spipo4g0046700, spipo15g0031900, spipo10g0040300, spipo25g0015800, spipo12g0009100, spipo15g0044300,
spipo16g0056300, spipo20g0016900, spipo9g0027200, spipo15g0036700, spipo19g0009700, spipo16g0034900, spipo16g0052200, spipo23g0019900, spipo1g0021000, spipo12g0057200, spipo14g0048000, spipo15g0035200, spipo1g0062000, spipo1g0107100, spipo7g0037900, spipo16g0020400, spipo11g0019400, spipo3g0014500, spipo2g0032800, spipo16g0040900, spipo22g0038400, spipo5g0062200, spipo2g0018400, spipo12g0051600, spipo31g0003500,
spipo7g0019700, spipo29g0023300, spipo9g0053100, spipo17g0016700, spipo13g0006600, spipo10g0042300, spipo17g0016900, spipo5g0065700, spipo24g0022200, spipo29g0006600, spipo12g0051400, spipo6g0039500, spipo2g0112500, spipo22g0029700, spipo1g0122100, spipo0g0076900, spipo4g0089500, spipo10g0026600, spipo5g0004600, spipo17g0001400, spipo12g0013100, spipo17g0027500, spipo22g0036800, spipo1g0037800, spipo2g0114800,
spipo7g0064800, spipo3g0055600, spipo2g0073400, spipo0g0174200, spipo17g0016000, spipo9g0018300, spipo0g0168000, spipo9g0038700, spipo6g0033100, spipo6g0001600, spipo23g0020200, spipo2g0037700, spipo26g0022400, spipo6g0038400, spipo0g0151900, spipo21g0008800, spipo17g0029100, spipo2g0115900, spipo22g0004700, spipo22g0021600, spipo24g0001600, spipo3g0092000, spipo8g0024000, spipo16g0052000, spipo5g0020600,
spipo0g0052700, spipo0g0172000, spipo14g0027000, spipo6g0042200, spipo16g0034500, spipo0g0039900, spipo0g0129200, spipo15g0018000, spipo9g0026800, spipo4g0099800, spipo3g0077000

Protein homeostasis > ubiquitin-proteasome system > ubiquitin-fold protein conjugation > SUMO conjugation (sumoylation) (11):
- spipo13g0028100
- spipo22g0032300
- spipo12g0065200
- spipo9g0064100
- spipo3g0083700
- spipo26g0024000
- spipo18g0014700
- spipo23g0033200
- spipo8g0059700
- spipo26g0007500
- spipo13g0025300

Protein homeostasis > ubiquitin-proteasome system > ubiquitin-fold protein conjugation > RUB/NEDD8 conjugation (neddylation) (8):
spipo9g0013700, spipo3g0078000, spipo3g0049500, spipo14g0049000, spipo17g0036400, spipo9g0021600, spipo2g0073100, spipo27g0010400

Protein homeostasis > ubiquitin-proteasome system > ubiquitin-fold protein conjugation > HUB conjugation (1):
spipo4g0074000

Protein homeostasis > ubiquitin-proteasome system > ubiquitin-fold protein conjugation > MUB conjugation (9):
- spipo0g0178600
- spipo12g0023900
- spipo13g0023400
- spipo18g0010900
- spipo24g0009900
- spipo26g0011500
- spipo28g0001700
- spipo4g0058600
- spipo8g0044900

Protein homeostasis > ubiquitin-proteasome system > ubiquitin-fold protein conjugation > UFM conjugation (5):
- spipo13g0026100
- spipo13g0009200
- spipo23g0027500
- spipo14g0051600
- spipo0g0023700

Protein homeostasis > ubiquitin-proteasome system > ubiquitin-fold protein conjugation > URM conjugation (1):
spipo16g0006300

Protein homeostasis > ubiquitin-proteasome system > ubiquitin-fold protein conjugation > Cullin-based ubiquitylation complexes (83):
spipo8g0044700 spipo6g0000700 spipo17g0028900 spipo16g0037400 spipo15g0001500 spipo7g0034900 spipo0g0067100 spipo10g0013900 spipo2g0068300 spipo29g0026500 spipo1g0047600 spipo13g0019000 spipo24g0018400 spipo25g0007500 spipo8g0045300 spipo12g0046000 spipo17g0010200 spipo2g0097500 spipo26g0010200 spipo15g0015900 spipo13g0044200 spipo31g0000500 spipo11g0012400 spipo29g0005900 spipo25g0007400
spipo17g0041900 spipo14g0020100 spipo27g0010400 spipo2g0087600 spipo13g0009900 spipo0g0098800 spipo11g0041300 spipo6g0060400 spipo3g0022300 spipo11g0060500 spipo2g0044400 spipo13g0007700 spipo3g0051700 spipo9g0019500 spipo7g0040600 spipo2g0047900 spipo1g0037400 spipo32g0010900 spipo5g0021900 spipo8g0028300 spipo22g0020400 spipo3g0110000 spipo3g0019000 spipo19g0029300 spipo6g0038500
spipo24g0006800 spipo0g0007900 spipo3g0056400 spipo32g0013000 spipo25g0007300 spipo0g0127300 spipo24g0009700 spipo14g0056300 spipo14g0019800 spipo9g0041700 spipo23g0043100 spipo28g0011700 spipo22g0014400 spipo4g0088100 spipo3g0078000 spipo6g0045800 spipo5g0020500 spipo17g0026800 spipo3g0031600 spipo6g0066900 spipo0g0142600 spipo1g0072000 spipo6g0045600 spipo10g0048700 spipo7g0040200
spipo28g0022900 spipo4g0036400 spipo2g0063200 spipo0g0145800 spipo4g0017600 spipo3g0085200 spipo18g0034600 spipo0g0088800

Identifier: 19.2.2
Parent bin: Protein homeostasis > ubiquitin-proteasome system
Child terms with annotated genes: Protein homeostasis > ubiquitin-proteasome system > ubiquitin-fold protein conjugation > ubiquitin conjugation (ubiquitylation) (186); Protein homeostasis > ubiquitin-proteasome system > ubiquitin-fold protein conjugation > SUMO conjugation (sumoylation) (11); Protein homeostasis > ubiquitin-proteasome system > ubiquitin-fold protein conjugation > RUB/NEDD8 conjugation (neddylation) (8); Protein homeostasis > ubiquitin-proteasome system > ubiquitin-fold protein conjugation > HUB conjugation (1); Protein homeostasis > ubiquitin-proteasome system > ubiquitin-fold protein conjugation > MUB conjugation (9); Protein homeostasis > ubiquitin-proteasome system > ubiquitin-fold protein conjugation > UFM conjugation (5); Protein homeostasis > ubiquitin-proteasome system > ubiquitin-fold protein conjugation > URM conjugation (1); Protein homeostasis > ubiquitin-proteasome system > ubiquitin-fold protein conjugation > Cullin-based ubiquitylation complexes (83)
